A KEGG organism pathway
Organism: Corynebacterium massiliense (Prokaryotes > Bacteria > Actinomycetota > Corynebacterium)
Genes are placed on KEGG's reference pathway by orthology. The organism may not use every step.

Reactions:
D-Glucose 1-phosphate => dTDP-glucose. dTTP + D-Glucose 1-phosphate <=> Diphosphate + dTDP-glucose (R02328, EC 2.7.7.24). Catalysed by glucose-1-phosphate thymidylyltransferase: rmlA (CMASS_01095).
dTDP-glucose => dTDP-4-oxo-6-deoxy-D-glucose. dTDP-glucose <=> dTDP-4-oxo-6-deoxy-D-glucose + H2O (R06513, EC 4.2.1.46). Catalysed by dTDP-glucose 4,6-dehydratase: rmlB (CMASS_01125).

Compounds on the reference map, across all species:
D-Glucose 1-phosphate; dTDP-glucose; dTDP-4-amino-4,6-dideoxy-D-glucose; Acarbose; dTDP-4-oxo-6-deoxy-D-glucose; Validamycin A; 2-epi-5-epi-Valiolone; 2-epi-5-epi-Valiolone 7-phosphate; 5-epi-Valiolone 7-phosphate; 5-epi-Valiolone; 2-Keto-5-epi-valiolone; Valienone; Valienone 7-phosphate; Salbostatin; Cetoniacytone A; Validoxylamine A; alpha-D-Sedoheptulopyranose 7-phosphate; Acarbose 7IV-phosphate; 5-epi-Valiolol 7-phosphate; 1-epi-Valienol 7-phosphate; 1,7-Diphospho-1-epi-valienol; NDP-1-epi-valienol 7-phosphate; dTDP-acarviose-7-phosphate; 1-epi-Valienol 1-phosphate; NDP-1-epi-valienol; Salbostatin 6'-phosphate; Validamine 7-phosphate; Validone 7-phosphate; Validoxylamine A 7'-phosphate; 2-Amino-5-epi-valiolone; 2-Aminovalienone; Cetoniacytone B; Validamycin B; Valienol 1-phosphate; GDP-valienol; Valienol 7-phosphate

This pathway is Acarbose and validamycin biosynthesis - Corynebacterium massiliense.
KEGG pathway cmas00525
Class: Metabolism > Biosynthesis of other secondary metabolites

Related pathways:
Pentose phosphate pathway; Amino sugar and nucleotide sugar metabolism
